Phospholipid metabolism in Legionella waltersii

Class: Lipid metabolism. Proteins placed by automatic annotation (unreviewed entries).

Member: acyl phosphate:glycerol-3-phosphate acyltransferase (EC 2.3.1.275). Genes: plsY (Lwal_1172, A0A0W1AGM1)
  an acyl phosphate + sn-glycerol 3-phosphate = a 1-acyl-sn-glycero-3-phosphate + phosphate [RHEA:34075]
Member: phosphate acyltransferase (EC 2.3.1.274). Genes: plsX (Lwal_0785, A0A0W1ALW1)
  a fatty acyl-[ACP] + phosphate = an acyl phosphate + holo-[ACP] [RHEA:42292]
